# Ngfr
Organism: Mus musculus (translated from human by orthology)
Identifier: Q9Z0W1
Protein name: Tumor necrosis factor receptor superfamily member 16

Regulation collected from pathway and interaction resources:
Ngf (Beta-nerve growth factor) activates Ngfr [AlzPathway, CellCall, CellChatDB, CellPhoneDB, CellTalkDB, Cui2007, DIP, DLRP, EMBRACE, Fantom5, Guide2Pharma, HINT, HPMR, HPRD, KEGG, Kirouac2010, Lit-BM-17, Ramilowski2015, SIGNOR, SPIKE, STRING, Wang, connectomeDB2020, iTALK, scConnect; PMID 16893414, 9775403, 11114882, 14985763, 24224055, 1372492, 1714587, 2172988, 3037029, 22227462, 11729324, 15131306, 15, 10764727, 14699954, 15258592]
App (Amyloid-beta precursor protein) acts on Ngfr [BioGRID, CellTalkDB, Cellinker, DIP, EMBRACE, Fantom5, HINT, Lit-BM-17, STRING, Wang, iTALK; PMID 19710315, 11756426, 24224055, 19225519, 19334058]
Ntrk1 (High affinity nerve growth factor receptor) acts on Ngfr [DIP, HPRD, Lit-BM-17, PhosphoPoint; PMID 7616616, 7836442, 9927421, 25708205]
Bdnf (Neurotrophic factor BDNF precursor form) activates Ngfr [AlzPathway, CellCall, CellChatDB, CellPhoneDB, CellTalkDB, DLRP, EMBRACE, Fantom5, Guide2Pharma, KEGG, Ramilowski2015, STRING, Wang, connectomeDB2020, iTALK, scConnect; PMID 9775403, 19908279, 25354496]
Cd80 (T-lymphocyte activation antigen CD80) acts on Ngfr [CellPhoneDB, Cellinker, ICELLNET, Lit-BM-17, Wojtowicz2020; PMID 32822567, 35922511, 21982860]
Ntf3 (Neurotrophin-3) activates Ngfr [AlzPathway, CellCall, CellChatDB, CellPhoneDB, CellTalkDB, DLRP, EMBRACE, Fantom5, Guide2Pharma, KEGG, Kirouac2010, Ramilowski2015, STRING, connectomeDB2020, iTALK, scConnect; PMID 9775403, 20036257, 27434667]
Ripk2 (Receptor-interacting serine/threonine-protein kinase 2) acts on Ngfr [HINT, HPRD, KEGG, PhosphoPoint, Wang; PMID 26646181, 11487608, 16498402]
Ntf4 (Neurotrophin-4) activates Ngfr [AlzPathway, CellCall, CellChatDB, CellPhoneDB, CellTalkDB, DLRP, EMBRACE, Fantom5, Guide2Pharma, HPRD, KEGG, Kirouac2010, Ramilowski2015, STRING, connectomeDB2020, iTALK, scConnect; PMID 9775403, 7541633]
Prkacb (cAMP-dependent protein kinase catalytic subunit beta) activates Ngfr [HPRD, HPRD-phos, Lit-BM-17, PhosphoPoint, PhosphoSite, SIGNOR, Wang, iPTMnet, phosphoELM; PMID 12682012, 26119933]
Il2 (Interleukin-2) acts on Ngfr [CellTalkDB, Cellinker, EMBRACE, Fantom5, HPRD, Ramilowski2015, iTALK; PMID 1316918]
Mapk1 (Mitogen-activated protein kinase 1) acts on Ngfr [HPRD, PhosphoPoint; PMID 8407983]
Mapk3 (Mitogen-activated protein kinase 3) acts on Ngfr [HPRD, PhosphoPoint; PMID 8407983]
Ntrk2 (BDNF/NT-3 growth factors receptor) acts on Ngfr [HPRD, PhosphoPoint; PMID 9927421]
Ntrk3 (NT-3 growth factor receptor) acts on Ngfr [HPRD, PhosphoPoint; PMID 9927421]
Nts (Neurotensin/neuromedin N) acts on Ngfr [CellTalkDB, EMBRACE, Fantom5, STRING, iTALK; PMID 32196115]
Omg acts on Ngfr [CellTalkDB, Fantom5, STRING, iTALK; PMID 32196115]
Prkcg (Protein kinase C gamma type) acts on Ngfr [PhosphoSite, iPTMnet; PMID 19710323]
Ptpn13 acts on Ngfr [HPRD, PDZBase; PMID 10544233]
Rtn4 (Reticulon-4) acts on Ngfr [CellTalkDB, EMBRACE, Fantom5, STRING, iTALK; PMID 32196115]
Signalling regulators without a cited paper, each activates Ngfr: Adam17, Aph1a, Aph1b, Aph1c, Ikbkb, Myd88, Ncstn, Psen1, Psenen [Wang]; Nt5e [KEGG]
Signalling regulators without a cited paper, each acts on Ngfr: Klk1, Klk1b1, Klk1b11, Klk1b16, Klk1b21, Klk1b22, Klk1b24, Klk1b26, Klk1b27, Klk1b3, Klk1b4, Klk1b5, Klk1b8, Klk1b9 [CellChatDB]; Prkaca, Prkx [HPRD, PhosphoSite, phosphoELM]
Sp1 represses transcription of Ngfr [ENCODE-distal, ExTRI, TFactS; PMID 11839795, 19114034, 21123453]
Egr1 (Early growth response protein 1) induces transcription of Ngfr [ExTRI, NTNU.Curated, PAZAR, DoRothEA confidence D; PMID 17916431, 8846003]
Mycn (N-myc proto-oncogene protein) represses transcription of Ngfr [ExTRI, NTNU.Curated, TRRUST, DoRothEA confidence D; PMID 21123453]
Binding partners, no direction known: Arhgdia [HINT, KEGG; PMID 26646181, 38253689]; Fscn1 [HPRD, Lit-BM-17; PMID 12789270]; Kidins220 [HINT, HPRD; PMID 11150334, 15378608]; Lingo1 [HINT, HPRD; PMID 14966521, 20659559]; Maged1 [HPRD, KEGG, SPIKE, Wang; PMID 10985348, 16713569]; Ndn [HINT, HPRD; PMID 12414813, 12716928, 14593116]; Ngfr [BioGRID, HINT, Lit-BM-17; PMID 27084575, 14960584, 26646181, 30293939, 11756426]; Rtn4r [HINT, HPRD; PMID 14966521, 15953414, 12422217]; Sall2 [DOMINO, Lit-BM-17, SPIKE; PMID 19131967]; Sort1 [BioGRID, HPRD, KEGG, Wang; PMID 21261755, 14985763]; Sqstm1 [InnateDB, Wang; PMID 11244088]; Tradd [HINT, HPRD; PMID 12604596, 34175311]; Traf2 [HPRD, SPIKE; PMID 10514511, 16713569]; Traf4 [BioGRID, HINT, HPRD; PMID 9626059, 10514511]; Traf6 [HINT, HPRD, InnateDB, KEGG, Wang; PMID 11244088, 14960584, 10514511, 9915784]